Pathway: RNA polymerase - Neofusicoccum parvum
KEGG pathway npa03020
Organism: Neofusicoccum parvum (Eukaryotes > Fungi > Ascomycetes > Dothideomycetes)
The steps and any description are KEGG's general ones. This genome's genes are matched to them by orthology.
Class: Genetic Information Processing > Transcription

[Genes]
* UCRNP2_6242: putative rna polymerase ii second largest subunit protein [K03010; EC 2.7.7.6]
* UCRNP2_4847: putative dna-dependent rna polymerase ii largest protein [K03006; EC 2.7.7.6]
* UCRNP2_8207: putative rna polymerase ii subunit 3 protein [K03011]
* UCRNP2_2670: putative dna-directed rna polymerase ii protein [K03008]
* UCRNP2_3174: putative polymerase ii polypeptide d protein [K03012]
* UCRNP2_6064: putative rna polymerase ii subunit 7 protein [K03015]
* UCRNP2_2979: putative dna directed rna polymerase ii 15 kda protein [K03017]
* UCRNP2_4664: putative dna-directed rna polymerase iii polypeptide protein [K03021; EC 2.7.7.6]
* UCRNP2_7612: putative dna-directed rna polymerase i and iii 14 kda polypeptide protein [K03020]
* UCRNP2_3659: putative dna-directed rna polymerase i and iii subunit protein [K03027]
* UCRNP2_10416: putative dna directed rna polymerase iii subunit protein [K03023]
* UCRNP2_5026: putative dna-directed rna polymerase iii complex subunit rpc37 protein [K14721]
* UCRNP2_4771: putative dna-directed rna polymerase iii subunit rpc34 protein [K03025]
* UCRNP2_2160: putative dna-directed rna polymerase iii subunit rpc7 protein [K03024]
* UCRNP2_5290: putative dna-directed rna polymerase iii polypeptide protein [K03022]
* UCRNP2_286: putative rna polymerase iii subunit c11 protein [K03019]
* UCRNP2_1877: putative dna-directed rna polymerase i polypeptide protein [K03000]
* UCRNP2_5202: putative dna-dependent rna polymerase i subunit a43 protein [K03004]
* UCRNP2_6823: putative a49-like rna polymerase i associated factor protein [K03005]
* UCRNP2_4246: putative rna polymerase subunit protein [K03013]
* UCRNP2_756: putative dna-directed rna polymerases i protein [K03014]
* UCRNP2_8377: putative dna-directed rna polymerases and iii 145 kda polypeptide protein [K03016]
* UCRNP2_1586: putative metallothionein-i gene transcription activator protein [K03009]
* UCRNP2_5245: putative dna-directed rna polymerases n 8 kda subunit superfamily protein [K03007]
